Lipid IV(A) biosynthesis in Candidatus Tokpelaia hoelldobleri

Class: Glycolipid biosynthesis. Proteins placed by automatic annotation (unreviewed entries).

Sub-pathway: lipid IV(A) from (3R)-3-hydroxytetradecanoyl-[acyl-carrier-protein] and UDP-N-acetyl-alpha-D-glucosamine
Step 1 of 6: acyl-[acyl-carrier-protein]--UDP-N-acetylglucosamine O-acyltransferase (EC 2.3.1.129). Genes: lpxA (BHV28_07580, A0A1U9JUC7)
  a (3R)-hydroxyacyl-[ACP] + UDP-N-acetyl-alpha-D-glucosamine = a UDP-3-O-[(3R)-3-hydroxyacyl]-N-acetyl-alpha-D-glucosamine + holo-[ACP] [RHEA:67812]
Step 2 of 6: UDP-3-O-acyl-N-acetylglucosamine deacetylase (EC 3.5.1.108). Genes: lpxC (BHV28_13150, A0A1U9JVX1)
  a UDP-3-O-[(3R)-3-hydroxyacyl]-N-acetyl-alpha-D-glucosamine + H2O = a UDP-3-O-[(3R)-3-hydroxyacyl]-alpha-D-glucosamine + acetate [RHEA:67816]
Step 6 of 6: tetraacyldisaccharide 4'-kinase (EC 2.7.1.130). Genes: lpxK (BHV28_13330, A0A1U9JVZ2)
  a lipid A disaccharide + ATP = a lipid IVA + ADP + H(+) [RHEA:67840]
